Organism: Bos taurus

Inferred computationally, by protein orthology, from the curated human pathway; names of forms and residue numbers follow that pathway's proteins.

Steps, following the curated links (steps without a link are placed after those that make their inputs):

(1) Caspase-7 translocates to the nucleus
Inputs: Caspase-7 [cytosol]
Outputs: active caspase-7 [nucleoplasm]
Where:
  Caspase-7 = complex of 2 CASP7(24-198):CASP7(207-303)
  CASP7(24-198):CASP7(207-303) = complex of CASP7(24-198), CASP7(207-303)
  active caspase-7 = complex of 2 CASP7(24-198):CASP7(207-303)
Evidence (PubMed): 10453075
Follows, from another pathway: Cleavage of Procaspase-7 by the apoptosome; Dissociation of Caspase-7 from DIABLO:XIAP:Caspase-7
Leads to: step 2

(2) Caspase-mediated cleavage of claspin
Inputs: CLSPN
Outputs: CLSPN(1073-1339) + CLSPN(1-1072)
Location: nucleoplasm
Catalysed by: active caspase-7, cysteine-type endopeptidase activity (EC 3.4.22.-)
Evidence (PubMed): 16123041

(3) Caspase-mediated cleavage of Rock-1
Inputs: ROCK1
Outputs: ROCK1(1114-1354) + ROCK1(1-1113)
Location: cytosol
Catalysed by: Caspase-3, cysteine-type endopeptidase activity (EC 3.4.22.-)
Where:
  Caspase-3 = complex of 2 CASP3(29-175):CASP3(176-277)
  CASP3(29-175):CASP3(176-277) = complex of CASP3(29-175), CASP3(176-277)
Evidence (PubMed): 16983089, 11283607
Follows, from another pathway: Activation of caspase-3; Cleavage of Procaspase-3 by the apoptosome

(4) Caspase-mediated cleavage of FADK 1
Inputs: A0A3Q1MAA1
Outputs: PTK2(773-1052) homologue A0A3Q1MAA1 + PTK2(1-772) homologue A0A3Q1MAA1
Location: cytosol
Catalysed by: Caspase-7, cysteine-type endopeptidase activity (EC 3.4.22.-)
Evidence (PubMed): 9325343, 12655297
Follows, from another pathway: Cleavage of Procaspase-7 by the apoptosome; Dissociation of Caspase-7 from DIABLO:XIAP:Caspase-7

(5) Caspase-mediated cleavage of Etk
Inputs: BMX
Outputs: BMX(1-242) + BMX(243-675)
Location: cytosol
Catalysed by: Caspase-3, cysteine-type endopeptidase activity (EC 3.4.22.-)
Evidence (PubMed): 11278797
Follows, from another pathway: Activation of caspase-3; Cleavage of Procaspase-3 by the apoptosome

(6) Cleavage of Satb1
Inputs: SATB1
Outputs: SATB1(255-763) + SATB1(1-254)
Location: nucleoplasm
Catalysed by: active caspase-6, cysteine-type endopeptidase activity (EC 3.4.22.-)
Where:
  active caspase-6 = complex of 2 CASP6(24-179):CASP6(194-293)
  CASP6(24-179):CASP6(194-293) = complex of CASP6(24-179) homologue G3X702, CASP6(194-293) homologue G3X702
Evidence (PubMed): 11463840
Follows, from another pathway: Caspase-6 translocates to the nucleus

(7) Caspase-mediated cleavage of PKC theta
Inputs: PRKCQ
Outputs: PRKCQ(355-706) + PRKCQ(1-354)
Location: cytosol
Catalysed by: Caspase-3, cysteine-type endopeptidase activity (EC 3.4.22.-)
Evidence (PubMed): 9252332, 9431985
Follows, from another pathway: Activation of caspase-3; Cleavage of Procaspase-3 by the apoptosome

(8) Caspase-mediated cleavage of farnesyltransferase/geranyl- geranyltransferase subunit alpha
Inputs: FNTA(2-379)
Outputs: FNTA(1-59) + FNTA(59-379)
Location: cytosol
Catalysed by: Caspase-3, cysteine-type endopeptidase activity (EC 3.4.22.-)
Evidence (PubMed): 11313965
Follows, from another pathway: Activation of caspase-3; Cleavage of Procaspase-3 by the apoptosome

(9) Caspase mediated cleavage of BAP31
Inputs: BCAP31(2-245) [endoplasmic reticulum membrane]
Outputs: BCAP31(2-164) [endoplasmic reticulum membrane] + BCAP31(165-237) [endoplasmic reticulum membrane] + BCAP31(238-246) [cytosol]
Catalysed by: active caspase-8 [mitochondrial outer membrane], cysteine-type endopeptidase activity (EC 3.4.22.-)
Where:
  active caspase-8 = complex of 2 Caspase-8 dimer
  Caspase-8 dimer = complex of CASP8(217-374), CASP8(385-479)
Evidence (PubMed): 12668660
Follows, from another pathway: Translocation of active caspase-8 to the mitochondrial membrane
Leads on, in another pathway, to: Mitochondrial recruitment of Drp1

(10) Caspase mediated cleavage of C-IAP1
Inputs: BIRC2
Outputs: BIRC2(373-618) + BIRC2(1-372)
Location: cytosol
Catalysed by: Caspase-3, cysteine-type endopeptidase activity (EC 3.4.22.-)
Evidence (PubMed): 11106668
Follows, from another pathway: Activation of caspase-3; Cleavage of Procaspase-3 by the apoptosome

(11) Caspase 3-mediated cleavage of PKC delta
Inputs: F1MZX0
Outputs: PRKCD(1-329) homologue F1MZX0 + PRKCD(330-676) homologue F1MZX0
Location: cytosol
Catalysed by: Caspase-3, cysteine-type endopeptidase activity (EC 3.4.22.-)
Evidence (PubMed): 8976194
Follows, from another pathway: Activation of caspase-3; Cleavage of Procaspase-3 by the apoptosome

(12) Caspase mediated cleavage of APC
Inputs: APC
Outputs: APC(778-2843) + APC(1-777)
Location: cytosol
Catalysed by: Caspase-3, cysteine-type endopeptidase activity (EC 3.4.22.-)
Evidence (PubMed): 17297457, 10200466, 9973322
Follows, from another pathway: Activation of caspase-3; Cleavage of Procaspase-3 by the apoptosome

(13) Caspase-mediated cleavage of MST3
Inputs: STK24
Outputs: STK24(1-325) + STK24(326-443)
Location: cytosol
Catalysed by: Caspase-3, Caspase-7, cysteine-type endopeptidase activity (EC 3.4.22.-)
Where:
  Caspase-3, Caspase-7 = any of Caspase-3, Caspase-7
Evidence (PubMed): 24556848, 12107159
Leads on, in another pathway, to: Nuclear translocation of catalytic domain of Mst3

(14) Caspase-mediated cleavage of MASK
Inputs: MST4 (STK26)
Outputs: MST4(306-416) (STK26) + MST4(1-305) (STK26)
Location: cytosol
Catalysed by: Caspase-3, cysteine-type endopeptidase activity (EC 3.4.22.-)
Evidence (PubMed): 11741893
Follows, from another pathway: Activation of caspase-3; Cleavage of Procaspase-3 by the apoptosome

(15) Caspase-mediated cleavage of Acinus
Inputs: F1MQG6
Outputs: ACIN1(1094-1341) homologue F1MQG6 + ACIN1(1-1093) homologue F1MQG6
Location: cytosol
Catalysed by: Caspase-3, cysteine-type endopeptidase activity (EC 3.4.22.-)
Evidence (PubMed): 10490026
Follows, from another pathway: Activation of caspase-3; Cleavage of Procaspase-3 by the apoptosome

Members (sub-pathways included) (36): A0A3Q1MAA1, A8E4Q5, APC, BCAP31, BIRC2, BMX, CASP3, CASP7, CASP8, CDH1, CLSPN, CTNNB1, DSG1, DSG3, DSP, E1BHK2, F1MFC2, F1MQG6, F1MZX0, FNTA, G3X702, GSN, LMNA, LMNB1, OCLN, PKP1, PLEC, PRKCQ, ROCK1, SATB1, SH3GLB2, SPTAN1, STK24, STK26, TJP2, VIM

Pathway: Apoptotic cleavage of cellular proteins
Reactome R-BTA-111465

Parent pathway: Apoptotic execution phase
Contains the pathways:
- Caspase-mediated cleavage of cytoskeletal proteins
- Breakdown of the nuclear lamina
- Apoptotic cleavage of cell adhesion proteins

Evidence (PubMed): 17599937, 12655297, 17254298